L-proline degradation into L-glutamate in Roseovarius albus

Class: Amino-acid degradation. Proteins placed by automatic annotation (unreviewed entries).

Sub-pathway: L-glutamate from L-proline
Step 2 of 2: L-glutamate gamma-semialdehyde dehydrogenase (EC 1.2.1.88); proline dehydrogenase (EC 1.5.5.2). Genes: putA (ROA7450_00379, A0A1X6YAY2)
  L-glutamate 5-semialdehyde + NAD(+) + H2O = L-glutamate + NADH + 2 H(+) [RHEA:30235]
  L-proline + a quinone = (S)-1-pyrroline-5-carboxylate + a quinol + H(+) [RHEA:23784]
